Methane metabolism - Thermus aquaticus
KEGG pathway taq00680
Organism: Thermus aquaticus (Prokaryotes > Bacteria > Deinococcota > Thermus)
The steps and any description are KEGG's general ones. This genome's genes are matched to them by orthology.
Class: Metabolism > Energy metabolism

Formaldehyde assimilation, serine pathway (module M00346, partly present)
(1) Glycine => L-Serine. 5,10-Methylenetetrahydrofolate + Glycine + H2O <=> Tetrahydrofolate + L-Serine (R00945, EC 2.1.2.1). Catalysed by glycine hydroxymethyltransferase: TO73_0437.
(2) L-Serine => Hydroxypyruvate. L-Serine + Glyoxylate <=> Hydroxypyruvate + Glycine (R00588, EC 2.6.1.45). Catalysed by alanine-glyoxylate transaminase / serine-glyoxylate transaminase / serine-pyruvate transaminase: TO73_0239.
(3) Hydroxypyruvate => D-Glycerate. Reaction R01388. No gene is listed for this step.
(4) D-Glycerate => 2-Phospho-D-glycerate. D-Glycerate + ATP <=> 2-Phospho-D-glycerate + ADP (R08572, EC 2.7.1.165). Catalysed by glycerate 2-kinase: TO73_1834.
(5) 2-Phospho-D-glycerate <=> Phosphoenolpyruvate. 2-Phospho-D-glycerate <=> Phosphoenolpyruvate + H2O (R00658, EC 4.2.1.11). Catalysed by enolase 1/2/3: TO73_0003.
(6) Phosphoenolpyruvate => Oxaloacetate. Orthophosphate + Oxaloacetate <=> H2O + Phosphoenolpyruvate + CO2 (R00345, EC 4.1.1.31). Catalysed by phosphoenolpyruvate carboxylase: TO73_1126.
(7) Oxaloacetate => (S)-Malate. (S)-Malate + NAD+ <=> Oxaloacetate + NADH + H+ (R00342, EC 1.1.1.37). Catalysed by malate dehydrogenase: TO73_1768.
(8) (S)-Malate => L-Malyl-CoA. Reaction R01256. No gene is listed for this step.
(9) L-Malyl-CoA => Glyoxylate. Reaction R00473. No gene is listed for this step.
(10) Glyoxylate => Glycine. Reaction R00588 (TO73_0239), as in step 2 of module M00346.

Serine biosynthesis, glycerate-3P => serine (module M00020, partly present)
(1) 3-Phospho-D-glycerate => 3-Phosphonooxypyruvate. 3-Phospho-D-glycerate + NAD+ <=> 3-Phosphonooxypyruvate + NADH + H+ (R01513, EC 1.1.1.95). Catalysed by D-3-phosphoglycerate dehydrogenase / 2-oxoglutarate reductase: TO73_0953.
(2) 3-Phosphonooxypyruvate => O-Phospho-L-serine. Reaction R04173. No gene is listed for this step.
(3) O-Phospho-L-serine => L-Serine. O-Phospho-L-serine + H2O <=> L-Serine + Orthophosphate (R00582, EC 3.1.3.3). Catalysed by phosphoserine phosphatase: TO73_2279.

Formaldehyde assimilation, ribulose monophosphate pathway (module M00345, partly present)
(1) D-Ribulose 5-phosphate + Formaldehyde => D-arabino-Hex-3-ulose 6-phosphate. Reaction R05338. No gene is listed for this step.
(2) D-arabino-Hex-3-ulose 6-phosphate => D-Fructose 6-phosphate. Reaction R05339. No gene is listed for this step.
(3) D-Fructose 6-phosphate => D-Fructose 1,6-bisphosphate. ATP + D-Fructose 6-phosphate <=> ADP + D-Fructose 1,6-bisphosphate (R00756, EC 2.7.1.11). Catalysed by 6-phosphofructokinase 1: TO73_2381.
(4) D-Fructose 1,6-bisphosphate <=> D-Glyceraldehyde 3-phosphate. D-Fructose 1,6-bisphosphate <=> Glycerone phosphate + D-Glyceraldehyde 3-phosphate (R01068, EC 4.1.2.13). Catalysed by fructose 1,6-bisphosphate aldolase/phosphatase: TO73_0862; fructose-bisphosphate aldolase, class II: TO73_0224.

Further reactions
- Acetate <=> Acetyl-CoA. ATP + Acetate + CoA <=> AMP + Diphosphate + Acetyl-CoA (R00235, EC 6.2.1.1). Catalysed by acetyl-CoA synthetase: TO73_1613.
- (2R)-O-Phospho-3-sulfolactate => (2R)-3-Sulfolactate. (2R)-O-Phospho-3-sulfolactate + H2O <=> (2R)-3-Sulfolactate + Orthophosphate (R05789, EC 3.1.3.71). Catalysed by 2-phosphosulfolactate phosphatase: TO73_0631.
- (2R)-3-Sulfolactate => 3-Sulfopyruvate. (2R)-3-Sulfolactate + NAD+ <=> 3-Sulfopyruvate + NADH + H+ (R07136, EC 1.1.1.37). Catalysed by malate dehydrogenase: TO73_1768.
- D-Fructose 1,6-bisphosphate => D-Fructose 6-phosphate. D-Fructose 1,6-bisphosphate + H2O <=> D-Fructose 6-phosphate + Orthophosphate (R00762, EC 3.1.3.11). Catalysed by fructose 1,6-bisphosphate aldolase/phosphatase: TO73_0862; fructose-1,6-bisphosphatase II: TO73_1524.
- L-Serine => 5,10-Methylenetetrahydromethanopterin. L-Serine + 5,6,7,8-Tetrahydromethanopterin <=> 5,10-Methylenetetrahydromethanopterin + Glycine + H2O (R09099, EC 2.1.2.1). Catalysed by glycine hydroxymethyltransferase: TO73_0437.
- 2-Phospho-D-glycerate <=> 3-Phospho-D-glycerate (R01518, EC 5.4.2.11, 5.4.2.12). Catalysed by 2,3-bisphosphoglycerate-dependent phosphoglycerate mutase: TO73_0054, TO73_0865; 2,3-bisphosphoglycerate-independent phosphoglycerate mutase: TO73_1905.
- (R)-(Homo)2-citrate => cis-(Homo)2-aconitate. (R)-(Homo)2-citrate <=> cis-(Homo)2-aconitate + H2O (R10392, EC 4.2.1.114). Catalysed by methanogen homoaconitase large subunit: TO73_0094; methanogen homoaconitase small subunit: TO73_0095.
- cis-(Homo)2-aconitate => (-)-threo-Iso(homo)2-citrate. cis-(Homo)2-aconitate + H2O <=> (-)-threo-Iso(homo)2-citrate (R10393, EC 4.2.1.114). Catalysed by methanogen homoaconitase large subunit: TO73_0094; methanogen homoaconitase small subunit: TO73_0095.
- (R)-(Homo)3-citrate => cis-(Homo)3-aconitate. (R)-(Homo)3-citrate <=> cis-(Homo)3-aconitate + H2O (R10395, EC 4.2.1.114). Catalysed by methanogen homoaconitase large subunit: TO73_0094; methanogen homoaconitase small subunit: TO73_0095.
- cis-(Homo)3-aconitate => (-)-threo-Iso(homo)3-citrate. cis-(Homo)3-aconitate + H2O <=> (-)-threo-Iso(homo)3-citrate (R10396, EC 4.2.1.114). Catalysed by methanogen homoaconitase large subunit: TO73_0094; methanogen homoaconitase small subunit: TO73_0095.

Other genes on the map
- TO73_1446: acetyl-coenzyme
- TO73_1447: acetyl-coenzyme
- TO73_1448: acetyl-coenzyme
